# Alanine, aspartate and glutamate metabolism - Dactylosporangium vinaceum NRRL B-16297
KEGG pathway dvc00250
Organism: Dactylosporangium vinaceum NRRL B-16297 (Prokaryotes > Bacteria > Actinomycetota > Dactylosporangium)
Genes are placed on KEGG's reference pathway by orthology. The organism may not use every step.
Class: Metabolism > Amino acid metabolism

## GABA (gamma-Aminobutyrate) shunt (module M00027, complete in this genome)
(1) L-Glutamate => 4-Aminobutanoate. L-Glutamate <=> 4-Aminobutanoate + CO2 (R00261, EC 4.1.1.15). Catalysed by glutamate decarboxylase: Dvina_16080.
(2) 4-Aminobutanoate <=> Succinate semialdehyde. 4-Aminobutanoate + 2-Oxoglutarate <=> Succinate semialdehyde + L-Glutamate (R01648, EC 2.6.1.19). Catalysed by 4-aminobutyrate aminotransferase: Dvina_10630; 4-aminobutyrate aminotransferase / (S)-3-amino-2-methylpropionate transaminase / 5-aminovalerate transaminase: gabT (Dvina_48630).
(3) Succinate semialdehyde => Succinate. Succinate semialdehyde + NAD+ + H2O <=> Succinate + NADH + H+ (R00713, EC 1.2.1.16). Catalysed by succinate-semialdehyde dehydrogenase / glutarate-semialdehyde dehydrogenase: Dvina_16065. Alternatively: Succinate semialdehyde + NADP+ + H2O <=> Succinate + NADPH + H+ (R00714, EC 1.2.1.16, 1.2.1.79). Catalysed by succinate-semialdehyde dehydrogenase / glutarate-semialdehyde dehydrogenase: Dvina_16065.

## Further reactions
- L-Glutamate <=> Ammonia + 2-Oxoglutarate. L-Glutamate + NAD+ + H2O <=> 2-Oxoglutarate + Ammonia + NADH + H+ (R00243, EC 1.4.1.2). Catalysed by glutamate dehydrogenase: Dvina_07685.
- L-Glutamate <=> Ammonia + 2-Oxoglutarate. L-Glutamate + NADP+ + H2O <=> 2-Oxoglutarate + Ammonia + NADPH + H+ (R00248, EC 1.4.1.13). Catalysed by glutamate synthase (NADPH) large chain: gltB (Dvina_09670); glutamate synthase (NADPH) small chain: Dvina_09665.
- L-Glutamine + 2-Oxoglutarate => L-Glutamate. 2 L-Glutamate + NADP+ <=> L-Glutamine + 2-Oxoglutarate + NADPH + H+ (R00114, EC 1.4.1.13). Catalysed by glutamate synthase (NADPH) large chain: gltB; glutamate synthase (NADPH) small chain: Dvina_09665.
- L-Glutamate => L-Glutamine. ATP + L-Glutamate + Ammonia <=> ADP + Orthophosphate + L-Glutamine (R00253, EC 6.3.1.2). Catalysed by glutamine synthetase: Dvina_08535, glnA (Dvina_44930), glnA (Dvina_44945).
- L-Glutamine => Ammonia + L-Glutamate. L-Glutamine + H2O <=> L-Glutamate + Ammonia (R00256, EC 3.5.1.2, 6.3.5.5). Catalysed by carbamoyl-phosphate synthase large subunit: carB (Dvina_42075); carbamoyl-phosphate synthase small subunit: carA (Dvina_42080); phosphoribosylformylglycinamidine synthase subunit PurQ / glutaminase: purQ (Dvina_52330).
- L-Glutamine => Carbamoyl phosphate. 2 ATP + L-Glutamine + HCO3- + H2O <=> 2 ADP + Orthophosphate + L-Glutamate + Carbamoyl phosphate (R00575, EC 6.3.5.5). Catalysed by carbamoyl-phosphate synthase large subunit: carB; carbamoyl-phosphate synthase small subunit: carA.
- L-Glutamine => D-Glucosamine 6-phosphate. L-Glutamine + D-Fructose 6-phosphate <=> L-Glutamate + D-Glucosamine 6-phosphate (R00768, EC 2.6.1.16). Catalysed by glutamine---fructose-6-phosphate transaminase (isomerizing): Dvina_06465, glmS (Dvina_49580).
- L-Glutamine => 5-Phosphoribosylamine. 5-Phosphoribosylamine + Diphosphate + L-Glutamate <=> L-Glutamine + 5-Phospho-alpha-D-ribose 1-diphosphate + H2O (R01072, EC 2.4.2.14). Catalysed by amidophosphoribosyltransferase: Dvina_52165.
- (S)-1-Pyrroline-5-carboxylate <=> L-Glutamate. (S)-1-Pyrroline-5-carboxylate + NAD+ + 2 H2O <=> L-Glutamate + NADH + H+ (R00707, EC 1.2.1.88). Catalysed by 1-pyrroline-5-carboxylate dehydrogenase: pruA (Dvina_48465).
- (S)-1-Pyrroline-5-carboxylate <=> L-Glutamate. (S)-1-Pyrroline-5-carboxylate + NADP+ + 2 H2O <=> L-Glutamate + NADPH + H+ (R00708, EC 1.2.1.88). Catalysed by 1-pyrroline-5-carboxylate dehydrogenase: pruA.
- L-Alanine <=> Pyruvate. L-Alanine + 2-Oxoglutarate <=> Pyruvate + L-Glutamate (R00258, EC 2.6.1.2). Catalysed by alanine-synthesizing transaminase: Dvina_37060.
- Pyruvate => L-Alanine. L-Alanine + NAD+ + H2O <=> Pyruvate + Ammonia + NADH + H+ (R00396, EC 1.4.1.1). Catalysed by alanine dehydrogenase: ald (Dvina_41465).
- L-Aspartate <=> Oxaloacetate. L-Aspartate + 2-Oxoglutarate <=> Oxaloacetate + L-Glutamate (R00355, EC 2.6.1.1). Catalysed by aspartate aminotransferase: Dvina_20710.
- L-Aspartate => Oxaloacetate. L-Aspartate + H2O + Oxygen <=> Oxaloacetate + Ammonia + Hydrogen peroxide (R00357, EC 1.4.3.16). Catalysed by L-aspartate oxidase: Dvina_01165.
- L-Asparagine => L-Aspartate. L-Asparagine + H2O <=> L-Aspartate + Ammonia (R00485, EC 3.5.1.1). Catalysed by L-asparaginase: Dvina_09335.
- L-Aspartate <=> D-Aspartate (R00491, EC 5.1.1.13). Catalysed by aspartate racemase: Dvina_31410.
- L-Aspartate <=> L-Asparagine. ATP + L-Aspartate + L-Glutamine + H2O <=> AMP + Diphosphate + L-Asparagine + L-Glutamate (R00578, EC 6.3.5.4). Catalysed by asparagine synthase (glutamine-hydrolysing): Dvina_07550, asnB (Dvina_10370), asnB (Dvina_16220), asnB (Dvina_22310), asnB (Dvina_34495), asnB (Dvina_35015), asnB (Dvina_39120), asnB (Dvina_41765).
- L-Aspartate => N6-(1,2-Dicarboxyethyl)-AMP. GTP + IMP + L-Aspartate <=> GDP + Orthophosphate + N6-(1,2-Dicarboxyethyl)-AMP (R01135, EC 6.3.4.4). Catalysed by adenylosuccinate synthase: Dvina_13145, Dvina_53400.
- N6-(1,2-Dicarboxyethyl)-AMP => Fumarate. N6-(1,2-Dicarboxyethyl)-AMP <=> Fumarate + AMP (R01083, EC 4.3.2.2). Catalysed by adenylosuccinate lyase: Dvina_52340.
- L-Aspartate => N-Carbamoyl-L-aspartate. Carbamoyl phosphate + L-Aspartate <=> Orthophosphate + N-Carbamoyl-L-aspartate (R01397, EC 2.1.3.2). Catalysed by aspartate carbamoyltransferase catalytic subunit: Dvina_42090.
- L-Aspartate => N-(L-Arginino)succinate. ATP + L-Citrulline + L-Aspartate <=> AMP + Diphosphate + N-(L-Arginino)succinate (R01954, EC 6.3.4.5). Catalysed by argininosuccinate synthase: argG (Dvina_10015).
- N-(L-Arginino)succinate => Fumarate. N-(L-Arginino)succinate <=> Fumarate + L-Arginine (R01086, EC 4.3.2.1). Catalysed by argininosuccinate lyase: Dvina_37650, argH (Dvina_41840).

## Modules complete in this genome
- GABA (gamma-Aminobutyrate) shunt (M00027)
